IMP biosynthesis via de novo pathway in Litchfieldia salsa

Class: Purine metabolism. Proteins placed by automatic annotation (unreviewed entries).

Sub-pathway: IMP from 5-formamido-1-(5-phospho-D-ribosyl)imidazole-4-carboxamide
Step 1 of 1: IMP cyclohydrolase (EC 3.5.4.10); phosphoribosylaminoimidazolecarboxamide formyltransferase (EC 2.1.2.3). Genes: purH (SAMN05216565_12317, A0A1H0X1J3)
  IMP + H2O = 5-formamido-1-(5-phospho-D-ribosyl)imidazole-4-carboxamide [RHEA:18445]
  (6R)-10-formyltetrahydrofolate + 5-amino-1-(5-phospho-beta-D-ribosyl)imidazole-4-carboxamide = 5-formamido-1-(5-phospho-D-ribosyl)imidazole-4-carboxamide + (6S)-5,6,7,8-tetrahydrofolate [RHEA:22192]

Sub-pathway: N(1)-(5-phospho-D-ribosyl)glycinamide from 5-phospho-alpha-D-ribose 1-diphosphate
Step 1 of 2: amidophosphoribosyltransferase (EC 2.4.2.14). Genes: purF (SAMN05216565_12314, A0A1H0X1I6)
  5-phospho-beta-D-ribosylamine + L-glutamate + diphosphate = 5-phospho-alpha-D-ribose 1-diphosphate + L-glutamine + H2O [RHEA:14905]
Step 2 of 2: phosphoribosylamine--glycine ligase (EC 6.3.4.13). Genes: purD (SAMN05216565_12318, A0A1H0X1J2)
  5-phospho-beta-D-ribosylamine + glycine + ATP = N(1)-(5-phospho-beta-D-ribosyl)glycinamide + ADP + phosphate + H(+) [RHEA:17453]

Sub-pathway: N(2)-formyl-N(1)-(5-phospho-D-ribosyl)glycinamide from N(1)-(5-phospho-D-ribosyl)glycinamide (10-formyl THF route)
Step 1 of 1: phosphoribosylglycinamide formyltransferase 1 (EC 2.1.2.2). Genes: purN (SAMN05216565_12316, A0A1H0X1K1)
  N(1)-(5-phospho-beta-D-ribosyl)glycinamide + (6R)-10-formyltetrahydrofolate = N(2)-formyl-N(1)-(5-phospho-beta-D-ribosyl)glycinamide + (6S)-5,6,7,8-tetrahydrofolate + H(+) [RHEA:15053]

Sub-pathway: 5-amino-1-(5-phospho-D-ribosyl)imidazole from N(2)-formyl-N(1)-(5-phospho-D-ribosyl)glycinamide
Step 1 of 2: phosphoribosylformylglycinamidine synthase (EC 6.3.5.3). Genes: purS (SAMN05216565_12311, A0A1H0X1J7), purL (SAMN05216565_12313, A0A1H0X267)
  N(2)-formyl-N(1)-(5-phospho-beta-D-ribosyl)glycinamide + L-glutamine + ATP + H2O = 2-formamido-N(1)-(5-O-phospho-beta-D-ribosyl)acetamidine + L-glutamate + ADP + phosphate + H(+) [RHEA:17129]
Step 1 of 2: phosphoribosylformylglycinamidine synthase (EC 6.3.5.3); glutaminase (EC 3.5.1.2). Genes: purQ (SAMN05216565_12312, A0A1H0X1J5)
  N(2)-formyl-N(1)-(5-phospho-beta-D-ribosyl)glycinamide + L-glutamine + ATP + H2O = 2-formamido-N(1)-(5-O-phospho-beta-D-ribosyl)acetamidine + L-glutamate + ADP + phosphate + H(+) [RHEA:17129]
  L-glutamine + H2O = L-glutamate + NH4(+) [RHEA:15889]
Step 2 of 2: phosphoribosylformylglycinamidine cyclo-ligase (EC 6.3.3.1). Genes: purM (SAMN05216565_12315, A0A1H0X1H7)
  2-formamido-N(1)-(5-O-phospho-beta-D-ribosyl)acetamidine + ATP = 5-amino-1-(5-phospho-beta-D-ribosyl)imidazole + ADP + phosphate + H(+) [RHEA:23032]

Sub-pathway: 5-amino-1-(5-phospho-D-ribosyl)imidazole-4-carboxylate from 5-amino-1-(5-phospho-D-ribosyl)imidazole (N5-CAIR route)
Step 1 of 2: 5-(carboxyamino)imidazole ribonucleotide synthase (EC 6.3.4.18). Genes: purK (SAMN05216565_1238, A0A1H0X1I1)
  5-amino-1-(5-phospho-beta-D-ribosyl)imidazole + hydrogencarbonate + ATP = 5-carboxyamino-1-(5-phospho-D-ribosyl)imidazole + ADP + phosphate + 2 H(+) [RHEA:19317]
Step 2 of 2: 5-(carboxyamino)imidazole ribonucleotide mutase (EC 5.4.99.18). Genes: purE (SAMN05216565_1237, A0A1H0X1R5)
  5-carboxyamino-1-(5-phospho-D-ribosyl)imidazole + H(+) = 5-amino-1-(5-phospho-D-ribosyl)imidazole-4-carboxylate [RHEA:13193]

Sub-pathway: 5-amino-1-(5-phospho-D-ribosyl)imidazole-4-carboxamide from 5-amino-1-(5-phospho-D-ribosyl)imidazole-4-carboxylate
Step 1 of 2: phosphoribosylaminoimidazolesuccinocarboxamide synthase (EC 6.3.2.6). Genes: purC (SAMN05216565_12310, A0A1H0X1G8)
  5-amino-1-(5-phospho-D-ribosyl)imidazole-4-carboxylate + L-aspartate + ATP = (2S)-2-[5-amino-1-(5-phospho-beta-D-ribosyl)imidazole-4-carboxamido]succinate + ADP + phosphate + 2 H(+) [RHEA:22628]
Step 2 of 2: adenylosuccinate lyase (EC 4.3.2.2). Genes: SAMN05216565_1239 (A0A1H0X2X2)
  (2S)-2-[5-amino-1-(5-phospho-beta-D-ribosyl)imidazole-4-carboxamido]succinate = 5-amino-1-(5-phospho-beta-D-ribosyl)imidazole-4-carboxamide + fumarate [RHEA:23920]
  N(6)-(1,2-dicarboxyethyl)-AMP = fumarate + AMP [RHEA:16853]

Sub-pathway: formate from 10-formyl-5,6,7,8-tetrahydrofolate
Step 1 of 1: formyltetrahydrofolate deformylase (EC 3.5.1.10). Genes: purU (SAMN05216565_104231, A0A1H0U8H3)
  (6R)-10-formyltetrahydrofolate + H2O = (6S)-5,6,7,8-tetrahydrofolate + formate + H(+) [RHEA:19833]
